Cationic antimicrobial peptide (CAMP) resistance - Paenibacillus graminis
KEGG pathway pgm01503
Organism: Paenibacillus graminis (Prokaryotes > Bacteria > Bacilli > Paenibacillus)
Genes are placed on KEGG's reference pathway by orthology. The organism may not use every step.
Class: Human Diseases > Drug resistance: antimicrobial

Genes:
PGRAT_12220: N-acetylmuramoyl-L-alanine amidase [K01448; EC 3.5.1.28]
PGRAT_20570: N-acetylmuramoyl-L-alanine amidase [K01448; EC 3.5.1.28]
PGRAT_20575: hypothetical protein [K01448; EC 3.5.1.28]
PGRAT_28650: hypothetical protein [K01448; EC 3.5.1.28]
PGRAT_29155: N-acetylmuramoyl-L-alanine amidase [K01448; EC 3.5.1.28]
PGRAT_17445: hypothetical protein [K19236]
PGRAT_09975: serine protease [K04771; EC 3.4.21.107]
PGRAT_29695: trypsin [K04771; EC 3.4.21.107]
PGRAT_32320: serine protease [K04771; EC 3.4.21.107]
PGRAT_30810: lysyl transferase [K14205; EC 2.3.2.3]
